# Folate transport and metabolism - Cellulomonas flavigena
KEGG pathway cfl04981
Organism: Cellulomonas flavigena (Prokaryotes > Bacteria > Actinomycetota > Cellulomonas)
Derived from the reference map by orthology, which does not show that the pathway is active here.
Class: Organismal Systems > Digestive system

## Genes
* Cfla_1528: Dihydrofolate reductase [K00287; EC 1.5.1.3]
* Cfla_1527: thymidylate synthase [K00560; EC 2.1.1.45]
* Cfla_2501: Glycine hydroxymethyltransferase [K00600; EC 2.1.2.1]
* Cfla_0836: 5-formyltetrahydrofolate cyclo-ligase [K01934; EC 6.3.3.2]
